Carbohydrates and related molecules in Marinomonas aquimarina CECT 5080
Subsystem of EMBL GEMs Marinomonas aquimarina CECT 5080, a genome-scale metabolic model of Marinomonas aquimarina CECT 5080. It holds 4 reactions and 3 genes.
The model file names no subsystems; reactions are grouped by the subsystem or pathway that their identifiers have in BiGG, VMH, KEGG or MetaCyc, so a group may be only a fragment of its pathway.

1. Arabinose reductase (ARABRr), EC 1.1.1.2, 1.1.1.21
   L-Arabinose + H+ + NADPH <-> NADP+ + L Arabinitol  (cytosol)
   Genes: WP_067211285.1

2. Glyoxalate carboligase (GLXCBL), EC 4.1.1.47
   2 Glyoxylate + H+ -> CO2 + 2 Hydroxy 3 oxopropanoate  (cytosol)

3. 2 hydroxy 3 oxopropionate reductase  NAD (HOXPRx), EC 1.1.1, 1.1.1.60
   (R)-Glycerate + NAD+ <-> H+ + NADH + 2 Hydroxy 3 oxopropanoate  (cytosol)
   Genes: WP_067211513.1

4. Maltodextrin glucosidase  dextrin (MLTG6)
   2 H2O + Dextrin -> 2 D-Glucose  (cytosol)
   Genes: WP_067213190.1